Cell wall organisation > sporopollenin > exine wall formation
Solanum tuberosum, MapMan bin assignment (PLAZA 5.0)

Identifier: 21.8.3
Parent bin: Cell wall organisation > sporopollenin
Child terms with annotated genes: Cell wall organisation > sporopollenin > exine wall formation > exine patterning factor (DEX1) (2)

Cell wall organisation > sporopollenin > exine wall formation > exine patterning factor (DEX1) (2):
- LOC102581499 (protein DEFECTIVE IN EXINE FORMATION 1)
- LOC102584117 (protein DEFECTIVE IN EXINE FORMATION 1-like)
